Organism: Lolium perenne
Source: MapMan bin assignment (PLAZA 5.0)

Genes assigned to this bin (2):
- V3.Lp_chr1_0G18962
- V3.Lp_chr3_0G13992

MapMan bin: Cytoskeleton organisation > microtubular network > microtubule dynamics > cortical microtubule organisation > regulatory protein (IPGA)
Identifier: 20.1.5.4.3
Parent bin: Cytoskeleton organisation > microtubular network > microtubule dynamics > cortical microtubule organisation
